EMBL GEMs Zooshikella ganghwensis DSM 15267: Membrane Lipid Metabolism
Organism: Zooshikella ganghwensis DSM 15267
35 reactions and 21 genes.
The model file names no subsystems; reactions are grouped by the subsystem or pathway that their identifiers have in BiGG, VMH, KEGG or MetaCyc, so a group may be only a fragment of its pathway.

1. Acyl-CoA dehydrogenase (butanoyl-CoA), EC 1.3.99.3
   Butanoyl-CoA + FAD <=> Crotonoyl-CoA + FADH2  (cytosol)
   Genes: WP_027706967.1 or WP_027707807.1 or WP_084611432.1

2. 3-hydroxyacyl-CoA dehydratase (3-hydroxybutanoyl-CoA), EC 4.2.1.55
   (S)-3-Hydroxybutanoyl-CoA <=> Crotonoyl-CoA + H2O  (cytosol)
   Genes: WP_027706611.1

3. Acyl-CoA dehydrogenase (hexanoyl-CoA), EC 1.3.99.3
   FAD + Hexanoyl-CoA (n-C6:0CoA) <=> FADH2 + Trans-Hex-2-enoyl-CoA  (cytosol)
   Genes: WP_027706967.1 or WP_027707807.1 or WP_084611432.1

4. 3-hydroxyacyl-CoA dehydratase (3-hydroxyhexanoyl-CoA), EC 4.2.1.74
   (S)-3-Hydroxyhexanoyl-CoA <=> H2O + Trans-Hex-2-enoyl-CoA  (cytosol)
   Genes: WP_027706611.1 or WP_051310813.1

5. Acyl-CoA dehydrogenase (octanoyl-CoA), EC 1.3.99.3
   FAD + Octanoyl-CoA (n-C8:0CoA) <=> FADH2 + Trans-Oct-2-enoyl-CoA  (cytosol)
   Genes: WP_027706967.1 or WP_027707807.1 or WP_084611432.1

6. 3-hydroxyacyl-CoA dehydratase (3-hydroxyoctanoyl-CoA), EC 4.2.1.74
   (S)-3-Hydroxyoctanoyl-CoA <=> H2O + Trans-Oct-2-enoyl-CoA  (cytosol)
   Genes: WP_027706611.1 or WP_051310813.1

7. Acyl-CoA dehydrogenase (decanoyl-CoA), EC 1.3.99.3
   Decanoyl-CoA (n-C10:0CoA) + FAD <=> Trans-Dec-2-enoyl-CoA + FADH2  (cytosol)
   Genes: WP_027706967.1 or WP_027707807.1 or WP_084611432.1

8. 3-hydroxyacyl-CoA dehydratase (3-hydroxydecanoyl-CoA), EC 4.2.1.74
   (S)-3-Hydroxydecanoyl-CoA <=> Trans-Dec-2-enoyl-CoA + H2O  (cytosol)
   Genes: WP_027706611.1 or WP_051310813.1

9. Acyl-CoA dehydrogenase (dodecanoyl-CoA), EC 1.3.99.3
   Dodecanoyl-CoA (n-C12:0CoA) + FAD => Trans-Dodec-2-enoyl-CoA + FADH2  (cytosol)
   Genes: WP_027706967.1 or WP_027707807.1 or WP_084611432.1

10. 3-hydroxyacyl-CoA dehydratase (3-hydroxydodecanoyl-CoA), EC 4.2.1.74
   (S)-3-Hydroxydodecanoyl-CoA <=> Trans-Dodec-2-enoyl-CoA + H2O  (cytosol)
   Genes: WP_027706611.1

11. Acyl-CoA dehydrogenase (tetradecanoyl-CoA), EC 1.3.99.3
   FAD + Tetradecanoyl-CoA (n-C14:0CoA) <=> FADH2 + Trans-Tetradec-2-enoyl-CoA  (cytosol)
   Genes: WP_027706967.1 or WP_027707807.1 or WP_084611432.1

12. 3-cis-2-trans-enoyl-CoA isomerase, EC 5.3.3.8
   Tetradecenoyl-CoA (n-C14:1CoA) <=> Trans-Tetradec-2-enoyl-CoA  (cytosol)
   Genes: WP_027707316.1

13. 3-hydroxyacyl-CoA dehydratase (3-hydroxytetradecanoyl-CoA), EC 4.2.1.74
   (S)-3-Hydroxytetradecanoyl-CoA <=> H2O + Trans-Tetradec-2-enoyl-CoA  (cytosol)
   Genes: WP_027706611.1 or WP_051310813.1

14. Acyl-CoA dehydrogenase (hexadecanoyl-CoA), EC 1.3.99.3
   FAD + Palmitoyl-CoA (n-C16:0CoA) <=> FADH2 + Trans-Hexadec-2-enoyl-CoA  (cytosol)
   Genes: WP_027706967.1 or WP_027707807.1 or WP_084611432.1

15. 3-cis-2-trans-enoyl-CoA isomerase, EC 5.3.3.8
   Hexadecenoyl-CoA (n-C16:1CoA) <=> Trans-Hexadec-2-enoyl-CoA  (cytosol)
   Genes: WP_027707316.1

16. 3-hydroxyacyl-CoA dehydratase (3-hydroxyhexadecanoyl-CoA), EC 4.2.1.74
   (S)-3-Hydroxyhexadecanoyl-CoA <=> H2O + Trans-Hexadec-2-enoyl-CoA  (cytosol)
   Genes: WP_027706611.1 or WP_051310813.1

17. Acyl-CoA dehydrogenase (octadecanoyl-CoA)
   FAD + Stearoyl-CoA (n-C18:0CoA) <=> FADH2 + Trans-Octadec-2-enoyl-CoA  (cytosol)
   Genes: WP_027706967.1 or WP_027707807.1 or WP_084611432.1

18. 3-cis-2-trans-enoyl-CoA isomerase, EC 5.3.3.8
   Octadecenoyl-CoA (n-C18:1CoA) <=> Trans-Octadec-2-enoyl-CoA  (cytosol)
   Genes: WP_027707316.1

19. 3-hydroxyacyl-CoA dehydrogenase (acetoacetyl-CoA), EC 1.1.1.35
   (S)-3-Hydroxybutanoyl-CoA + NAD+ => Acetoacetyl-CoA + H+ + NADH  (cytosol)
   Genes: WP_027706611.1 or WP_027707316.1

20. 3-ketoacyl-CoA thiolase, EC 2.3.1.9
   Acetoacetyl-CoA + CoA => 2 Acetyl-CoA  (cytosol)
   Genes: WP_027706464.1 or WP_027706610.1

21. Acetyl-CoA carboxylase, EC 6.4.1.2
   Acetyl-CoA + ATP + Bicarbonate => ADP + H+ + Malonyl-CoA + Phosphate  (cytosol)
   Genes: WP_027706920.1 and WP_027706921.1 and WP_027707201.1 and WP_027708558.1

22. Malonyl-CoA-ACP transacylase, EC 2.3.1.86
   Acyl carrier protein + Malonyl-CoA <=> CoA + Malonyl-[acyl-carrier protein]  (cytosol)
   Genes: WP_027708679.1 or (WP_027708677.1 and WP_027708679.1)

23. Beta-ketoacyl-ACP synthase, EC 2.3.1.86
   Acetyl-ACP + H+ + Malonyl-[acyl-carrier protein] => Acyl carrier protein + Acetoacetyl-ACP + CO2  (cytosol)
   Genes: WP_027707850.1 or WP_027708676.1 or WP_027708744.1 or WP_027708840.1 or WP_027708842.1

24. Acetyl-CoA ACP transacylase, EC 2.3.1.86
   Acyl carrier protein + Acetyl-CoA <=> Acetyl-ACP + CoA  (cytosol)
   Genes: WP_027707850.1 or WP_027708744.1 or WP_027708840.1 or WP_027708842.1 or (WP_027707939.1 and WP_027708677.1)

25. Beta-ketoacyl-ACP synthase (2), EC 2.3.1.180
   Acetyl-CoA + H+ + Malonyl-[acyl-carrier protein] => Acetoacetyl-ACP + CO2 + CoA  (cytosol)
   Genes: WP_027707939.1 or WP_027708744.1 or WP_027708840.1 or WP_027708842.1

26. 3-hydroxy-myristoyl-ACP synthesis
   Dodecanoyl-ACP (n-C12:0ACP) + 2 H+ + Malonyl-[acyl-carrier protein] + NADPH => (R)-3-Hydroxytetradecanoyl-[acyl-carrier protein] + Acyl carrier protein + CO2 + NADP+  (cytosol)
   Genes: WP_027707962.1 and WP_027708842.1

27. Malonyl-ACP decarboxylase, EC 4.1.1.87
   H+ + Malonyl-[acyl-carrier protein] => Acetyl-ACP + CO2  (cytosol)
   Genes: WP_027707850.1 or WP_027708744.1 or WP_027708840.1 or WP_027708842.1

28. 3-hydroxyacyl-CoA dehydrogenase (3-oxohexanoyl-CoA), EC 1.1.1.35
   (S)-3-Hydroxyhexanoyl-CoA + NAD+ => 3-Oxohexanoyl-CoA + H+ + NADH  (cytosol)
   Genes: WP_027706611.1 or WP_027707316.1

29. 3-hydroxyacyl-CoA dehydrogenase (3-oxooctanoyl-CoA), EC 1.1.1.35
   (S)-3-Hydroxyoctanoyl-CoA + NAD+ => 3-Oxooctanoyl-CoA + H+ + NADH  (cytosol)
   Genes: WP_027706611.1 or WP_027707316.1

30. 3-hydroxyacyl-CoA dehydrogenase (3-oxodecanoyl-CoA), EC 1.1.1.35
   (S)-3-Hydroxydecanoyl-CoA + NAD+ => 3-Oxodecanoyl-CoA + H+ + NADH  (cytosol)
   Genes: WP_027706611.1 or WP_027707316.1

31. 3-hydroxyacyl-CoA dehydrogenase (3-oxododecanoyl-CoA), EC 1.1.1.35
   (S)-3-Hydroxydodecanoyl-CoA + NAD+ => 3-Oxododecanoyl-CoA + H+ + NADH  (cytosol)
   Genes: WP_027706611.1 or WP_027707316.1

32. 3-hydroxyacyl-CoA dehydrogenase (3-oxotetradecanoyl-CoA), EC 1.1.1.35
   (S)-3-Hydroxytetradecanoyl-CoA + NAD+ => 3-Oxotetradecanoyl-CoA + H+ + NADH  (cytosol)
   Genes: WP_027706611.1 or WP_027707316.1

33. 3-hydroxyacyl-CoA dehydrogenase (3-oxohexadecanoyl-CoA), EC 1.1.1.35
   (S)-3-Hydroxyhexadecanoyl-CoA + NAD+ => 3-Oxohexadecanoyl-CoA + H+ + NADH  (cytosol)
   Genes: WP_027706611.1 or WP_027707316.1

34. 3-hydroxyacyl-CoA dehydrogenase (3-oxooctadecanoyl-CoA), peroxisomal, EC 1.1.1.35
   3-Oxooctadecanoyl-CoA + H+ + NADH <=> (S)-3-Hydroxyoctadecanoyl-CoA + NAD+  (cytosol)

35. 3-hydroxyacyl-CoA dehydrogenase (3-oxooctadecanoyl-CoA), EC 1.1.1.35
   (S)-3-Hydroxyoctadecanoyl-CoA + NAD+ => 3-Oxooctadecanoyl-CoA + H+ + NADH  (cytosol)
   Genes: WP_027707316.1

Genes: WP_027706920.1, WP_027706921.1, WP_027707201.1, WP_027708558.1, WP_027706967.1, WP_027707807.1, WP_084611432.1, WP_027707850.1, WP_027708744.1, WP_027708840.1, WP_027708842.1, WP_027707939.1, WP_027708677.1, WP_027707316.1, WP_027706611.1, WP_051310813.1, WP_027708676.1, WP_027707962.1, WP_027706464.1, WP_027706610.1, WP_027708679.1